# Pantothenate and CoA biosynthesis - Thrips palmi (melon thrips)
KEGG pathway tpal00770
Organism: Thrips palmi (melon thrips) (Eukaryotes > Animals > Insects > other Insecta)
Genes are placed on KEGG's reference pathway by orthology. The organism may not use every step.
Class: Metabolism > Metabolism of cofactors and vitamins

[Pyrimidine degradation, uracil => beta-alanine, thymine => 3-aminoisobutanoate (module M00046, complete in this genome)]
Step 1: Uracil <=> 5,6-Dihydrouracil. 5,6-Dihydrouracil + NADP+ <=> Uracil + NADPH + H+ (R00978, EC 1.3.1.2). Catalysed by dihydropyrimidine dehydrogenase (NADP+): su(r) (117645229).
Step 2: 5,6-Dihydrouracil => 3-Ureidopropionate. 5,6-Dihydrouracil + H2O <=> 3-Ureidopropionate (R02269, EC 3.5.2.2). Catalysed by dihydropyrimidinase: CRMP (117649098).
Step 3: 3-Ureidopropionate => beta-Alanine. 3-Ureidopropionate + H2O <=> beta-Alanine + CO2 + Ammonia (R00905, EC 3.5.1.6). Catalysed by beta-ureidopropionase: 117642773.
Step 4: New starting compound: Thymine => (R)-5,6-Dihydrothymine. (R)-5,6-Dihydrothymine + NADP+ <=> Thymine + NADPH + H+ (R01415, EC 1.3.1.2). Catalysed by dihydropyrimidine dehydrogenase (NADP+): su(r).
Step 5: (R)-5,6-Dihydrothymine => (R)-3-Ureidoisobutyrate. (R)-5,6-Dihydrothymine + H2O <=> (R)-3-Ureidoisobutyrate (R03055, EC 3.5.2.2). Catalysed by dihydropyrimidinase: CRMP.
Step 6: (R)-3-Ureidoisobutyrate => (R)-3-Amino-2-methylpropanoate. (R)-3-Ureidoisobutyrate + H2O <=> (R)-3-Amino-2-methylpropanoate + CO2 + Ammonia (R04666, EC 3.5.1.6). Catalysed by beta-ureidopropionase: 117642773.

[Further reactions]
* (R)-4'-Phosphopantothenoyl-L-cysteine => Pantetheine 4'-phosphate. (R)-4'-Phosphopantothenoyl-L-cysteine <=> Pantetheine 4'-phosphate + CO2 (R03269, EC 4.1.1.36). Catalysed by phosphopantothenoylcysteine decarboxylase: Ppcdc (117644962).
* Pantetheine 4'-phosphate <=> Dephospho-CoA. ATP + Pantetheine 4'-phosphate <=> Diphosphate + Dephospho-CoA (R03035, EC 2.7.7.3). Catalysed by phosphopantetheine adenylyltransferase / dephospho-CoA kinase: Ppat-Dpck (117646072).
* L-Valine <=> 3-Methyl-2-oxobutanoic acid. L-Valine + 2-Oxoglutarate <=> 3-Methyl-2-oxobutanoic acid + L-Glutamate (R01214, EC 2.6.1.42). Catalysed by branched-chain amino acid aminotransferase: Bcat (117644804).
* L-Aspartate => beta-Alanine. L-Aspartate <=> beta-Alanine + CO2 (R00489, EC 4.1.1.11). Catalysed by sulfinoalanine decarboxylase / aspartate 1-decarboxylase: black (117646047), 117647073.
* Pantothenate => D-4'-Phosphopantothenate. ATP + Pantothenate <=> ADP + D-4'-Phosphopantothenate (R03018, EC 2.7.1.33). Catalysed by type II pantothenate kinase: fbl (117641842).
* Dephospho-CoA => CoA. ATP + Dephospho-CoA <=> ADP + CoA (R00130, EC 2.7.1.24). Catalysed by phosphopantetheine adenylyltransferase / dephospho-CoA kinase: Ppat-Dpck.
* 3-Aminopropanal => beta-Alanine. 3-Aminopropanal + NAD+ + H2O <=> beta-Alanine + NADH + H+ (R00904, EC 1.2.1.3). Catalysed by aldehyde dehydrogenase (NAD+): 117643165, 117643275, Aldh (117644841).
* Pantetheine => Pantetheine 4'-phosphate. ATP + Pantetheine <=> ADP + Pantetheine 4'-phosphate (R02971, EC 2.7.1.33). Catalysed by type II pantothenate kinase: fbl.
* N-((R)-Pantothenoyl)-L-cysteine => (R)-4'-Phosphopantothenoyl-L-cysteine. ATP + N-((R)-Pantothenoyl)-L-cysteine <=> ADP + (R)-4'-Phosphopantothenoyl-L-cysteine (R04391, EC 2.7.1.33). Catalysed by type II pantothenate kinase: fbl.

[Modules complete in this genome]
* Pyrimidine degradation, uracil => beta-alanine, thymine => 3-aminoisobutanoate (M00046)
